Organism: Mus musculus (translated from human by orthology)
Modification: phosphorylation
Evidence: text mining, prediction, high-throughput screens or automatic expansion of pathway diagrams; not curated as such by hand; the effect may be indirect

Proteins and sites reported downstream:
- [this protein]: Thr287 [RLIMS-P; PMID 10745110, 1309602, 15056707, 22456474, 22615928, 22717267, 24062638, 26506362, 9204925, 9694809, 9744891]; Thr306 [RLIMS-P; PMID 16805815, 24875483, 9744891]
- Camkk1: Ser74 [PhosphoNetworks]; Thr108 [PhosphoNetworks]; Ser458 [PhosphoNetworks]; Ser475 [PhosphoNetworks]
- Casp2: Ser157 [Sparser; PMID 22980457]; Ser164 [Sparser; PMID 22980457]; Ser340 [Sparser; PMID 22980457]
- Dlg4: Ser73 [REACH, RLIMS-P; PMID 19081375, 21498811]
- Eef2: Thr57 [Sparser; PMID 7548224]
- Espl1: Ser1121 [Sparser; PMID 11747808]
- Gria1: Ser836 [Sparser; PMID 19376069]; Thr858 [Sparser; PMID 18045915]; Ser863 [REACH, Sparser; PMID 11640921, 19046328, 19376069, 25381005]
- Gria2: Ser880 [REACH; PMID 26668821]
- Grin2b: Ser1303 [Sparser; PMID 28211672]
- Il6st: Ser780 [Sparser; PMID 22306348]
- Itpkb: Ser179 [REACH; PMID 35039634]
- Mecp2: Ser421 [REACH; PMID 25568644]; Ser424 [REACH; PMID 25568644]
- Mylk: Ser815 [REACH; PMID 7985229]
- Nos1: Ser847 [RLIMS-P, Sparser; PMID 12630910, 27885874]
- Pea15: Ser104 [Sparser; PMID 20032303]
- Pln: Ser16 [Sparser; PMID 20685575, 21093451, 21170146, 25688213]; Thr17 [RLIMS-P, Sparser; PMID 20685575, 21093451, 21170146, 24550830, 25688213]
- Ppp1r14a: Ser128 [Sparser; PMID 12604330]; Ser130 [REACH; PMID 12604330]
- Prkaca: Thr49 [PhosphoNetworks]; Thr198 [PhosphoNetworks]
- Raf1: Ser338 [RLIMS-P; PMID 22592532]
- Rchy1: Ser155 [RLIMS-P; PMID 17568776]
- Ryr2: Ser2807 [RLIMS-P; PMID 22456474]; Ser2810 [RLIMS-P; PMID 22456474]
- Slc6a3: Ser13 [Sparser; PMID 23968642]
- Vim: Ser83 [RLIMS-P, Sparser; PMID 18811945, 24073199]

Upstream protein: Camk2g
Protein name: Calcium/calmodulin-dependent protein kinase type II subunit gamma